Pathway: Methane metabolism - Staphylococcus cohnii
KEGG pathway scoh00680
Organism: Staphylococcus cohnii (Prokaryotes > Bacteria > Bacilli > Staphylococcus)
The steps and any description are KEGG's general ones. This genome's genes are matched to them by orthology.
Class: Metabolism > Energy metabolism

Methane is metabolized principally by methanotrophs and methanogens in the global carbon cycle. Methanotrophs consume methane as the only source of carbon, while methanogens produce methane as a metabolic byproduct. Methylotrophs, which are microorganisms that can obtain energy for growth by oxidizing one-carbon compounds, such as methanol and methane, are situated between methanotrophs and methanogens. Methanogens can obtain energy for growth by converting a limited number of substrates to methane under anaerobic conditions. Three types of methanogenic pathways are known: CO2 to methane, methanol to methane, and acetate to methane. Methanogens use 2-mercaptoethanesulfonate (CoM; coenzyme M) as the terminal methyl carrier in methanogenesis and have four enzymes for CoM biosynthesis. Coenzyme B-Coenzyme M heterodisulfide reductase (Hdr), requiring for the final reaction steps of methanogenic pathway, is divided into two types: cytoplasmic HdrABC in most methanogens and membrane-bound HdrED in Methanosarcina species. In methanotrophs and methyltrophs methane is oxidized to form formaldehyde, which is at the diverging point for further oxidation to CO2 for energy source and assimilation for biosynthesis. There are three pathways that convert formaldehyde to C2 or C3 compounds: serine pathway, ribulose monophosphate pathway, and xylulose monophosphate pathway. The first two pathways are found in prokaryotes and the third is found in yeast. As a special case of methylotrophs, various amines can be used as carbon sources in trimethylamine metabolism.

Formaldehyde assimilation, ribulose monophosphate pathway (module M00345, complete in this genome):
(1) D-Ribulose 5-phosphate + Formaldehyde <=> D-arabino-Hex-3-ulose 6-phosphate (R05338, EC 4.1.2.43). Catalysed by 3-hexulose-6-phosphate synthase: BZ166_02680.
(2) D-arabino-Hex-3-ulose 6-phosphate <=> D-Fructose 6-phosphate (R05339, EC 5.3.1.27). Catalysed by 6-phospho-3-hexuloisomerase: BZ166_02675.
(3) D-Fructose 6-phosphate => D-Fructose 1,6-bisphosphate. ATP + D-Fructose 6-phosphate <=> ADP + D-Fructose 1,6-bisphosphate (R00756, EC 2.7.1.11). Catalysed by 6-phosphofructokinase 1: BZ166_09915.
(4) D-Fructose 1,6-bisphosphate <=> D-Glyceraldehyde 3-phosphate. D-Fructose 1,6-bisphosphate <=> Glycerone phosphate + D-Glyceraldehyde 3-phosphate (R01068, EC 4.1.2.13). Catalysed by fructose-bisphosphate aldolase, class I: BZ166_05625; fructose-bisphosphate aldolase, class II: BZ166_08280.

Further reactions:
* Glycine => L-Serine. 5,10-Methylenetetrahydrofolate + Glycine + H2O <=> Tetrahydrofolate + L-Serine (R00945, EC 2.1.2.1). Catalysed by glycine hydroxymethyltransferase: BZ166_08340.
* 2-Phospho-D-glycerate <=> Phosphoenolpyruvate. 2-Phospho-D-glycerate <=> Phosphoenolpyruvate + H2O (R00658, EC 4.2.1.11). Catalysed by enolase 1/2/3: BZ166_01510.
* Oxaloacetate => (S)-Malate. (S)-Malate + NAD+ <=> Oxaloacetate + NADH + H+ (R00342, EC 1.1.1.37). Catalysed by malate dehydrogenase: BZ166_02095.
* Acetate <=> Acetyl phosphate. ATP + Acetate <=> ADP + Acetyl phosphate (R00315, EC 2.7.2.1). Catalysed by acetate kinase: BZ166_09845.
* Acetyl phosphate <=> Acetyl-CoA. Acetyl-CoA + Orthophosphate <=> CoA + Acetyl phosphate (R00230, EC 2.3.1.8). Catalysed by phosphate acetyltransferase: BZ166_02595.
* Acetate <=> Acetyl-CoA. ATP + Acetate + CoA <=> AMP + Diphosphate + Acetyl-CoA (R00235, EC 6.2.1.1). Catalysed by acetyl-CoA synthetase: BZ166_09730, BZ166_04075.
* (2R)-3-Sulfolactate => 3-Sulfopyruvate. (2R)-3-Sulfolactate + NAD+ <=> 3-Sulfopyruvate + NADH + H+ (R07136, EC 1.1.1.37). Catalysed by malate dehydrogenase: BZ166_02095.
* D-Fructose 1,6-bisphosphate => D-Fructose 6-phosphate. D-Fructose 1,6-bisphosphate + H2O <=> D-Fructose 6-phosphate + Orthophosphate (R00762, EC 3.1.3.11). Catalysed by fructose-1,6-bisphosphatase III: BZ166_06520.
* L-Serine => 5,10-Methylenetetrahydromethanopterin. L-Serine + 5,6,7,8-Tetrahydromethanopterin <=> 5,10-Methylenetetrahydromethanopterin + Glycine + H2O (R09099, EC 2.1.2.1). Catalysed by glycine hydroxymethyltransferase: BZ166_08340.
* 2-Phospho-D-glycerate <=> 3-Phospho-D-glycerate (R01518, EC 5.4.2.11). Catalysed by 2,3-bisphosphoglycerate-dependent phosphoglycerate mutase: BZ166_03805, BZ166_06925.

Compounds on the reference map, across all species:
CO2; Pyruvate; Acetyl-CoA; Acetate; Oxaloacetate; Glycine; Glyoxylate; Formate; L-Serine; Formaldehyde; Phosphoenolpyruvate; L-Tyrosine; D-Fructose 6-phosphate; Tetrahydrofolate; Glycerone phosphate; D-Glyceraldehyde 3-phosphate; Methanol; 5,10-Methylenetetrahydrofolate; (S)-Malate; Hydroxypyruvate; Glycerone; 3-Phospho-D-glycerate; D-Ribulose 5-phosphate; Methylamine; Acetyl phosphate; D-Xylulose 5-phosphate; CO; D-Glycerate; 2-Oxoadipate; D-Fructose 1,6-bisphosphate; Tyramine; Dimethylamine; Trimethylamine; Sulfoacetaldehyde; 2-Phospho-D-glycerate; Methanofuran; Coenzyme F420; Formylmethanofuran; O-Phospho-L-serine; S-Formylglutathione; N-Methyl-L-glutamate; Reduced coenzyme F420; Trimethylamine N-oxide; 5,6,7,8-Tetrahydromethanopterin; 5-Formyl-5,6,7,8-tetrahydromethanopterin; Methane; 3-Phosphonooxypyruvate; Coenzyme M; 2-(Methylthio)ethanesulfonate; 5,10-Methenyltetrahydromethanopterin; L-Malyl-CoA; 5,10-Methylenetetrahydromethanopterin; 5-Methyl-5,6,7,8-tetrahydromethanopterin; Coenzyme B; 5-Amino-6-(1-D-ribitylamino)uracil; Coenzyme M 7-mercaptoheptanoylthreonine-phosphate heterodisulfide; 3-Sulfopyruvate; D-arabino-Hex-3-ulose 6-phosphate; (2R)-O-Phospho-3-sulfolactate; (2R)-3-Sulfolactate; S-(Hydroxymethyl)glutathione; (R)-(Homo)2-citrate; 2-Oxopimelate; 2-Oxosuberate; 7-Oxoheptanoic acid; 7-Mercaptoheptanoic acid; 7-Mercaptoheptanoylthreonine; (-)-threo-Iso(homo)2-citrate; (R)-(Homo)3-citrate; (-)-threo-Iso(homo)3-citrate; 5-Methyl-H4SPT; Tetrahydrosarcinapterin; Coenzyme F420-3; Coenzyme F420-1; Coenzyme F420-0; 7,8-Didemethyl-8-hydroxy-5-deazariboflavin; (2S)-Lactyl-2-diphospho-5'-guanosine; (2S)-2-Phospholactate; cis-(Homo)2-aconitate; cis-(Homo)3-aconitate; gamma-Glutamyltyramine; (5-Formylfuran-3-yl)methyl phosphate; [5-(Aminomethyl)furan-3-yl]methyl phosphate; [5-(Aminomethyl)furan-3-yl]methyl diphosphate; (4-{4-[2-(gamma-L-Glutamylamino)ethyl]phenoxymethyl}furan-2-yl)methanamine; 5-Amino-5-(4-hydroxybenzyl)-6-(D-ribitylimino)-5,6-dihydrouracil; Dehydro coenzyme F420-0; Enolpyruvoyl-2-diphospho-5'-guanosine

Modules complete in this genome:
* Formaldehyde assimilation, ribulose monophosphate pathway (M00345)

Related pathways:
* Glycolysis / Gluconeogenesis; Pentose phosphate pathway; Glycine, serine and threonine metabolism; Lysine biosynthesis; Glyoxylate and dicarboxylate metabolism; Other carbon fixation pathways; Riboflavin metabolism; Folate biosynthesis; Nitrogen metabolism; Sulfur metabolism
